Pathway: Mannose type O-glycan biosynthesis - Calothrix sp. NIES-2098
KEGG pathway caln00515
Organism: Calothrix sp. NIES-2098 (Prokaryotes > Bacteria > Cyanobacteriota > Calothrix)
Projected from a reference pathway through KEGG orthologs, so not all of it need apply to this organism.
Class: Metabolism > Glycan biosynthesis and metabolism

Biosynthesis of mammalian O-mannosyl glycans is initiated by the transfer of mannose from mannose-P-Dol to serine or threonine residue, followed by extensions with N-acetylglucosamine (GlcNAc) and galactose (Gal) to generate core M1, M2 and M3 glycans. Core M1 and M2 glycans can then be further attached by fucose residues, sialic acid terminals and sulfatded glucuroinc acid terminals. Core M3 glycan is involved in the synthesis of alpha-dystroglycan, a heavily glycosylated protein found in muscle and brain tissues. Core M3 glycan contains a tandem repeat of ribitol 5-phosphate (Rbo5P) and -alpha3-GlcA-beta3-Xyl- repeating structures. Defects of genes encoding core glycans and modified core M3 glycans are associated with various congenital diseases, such as muscular dystrophies caused by reduced O-mannosylation of alpha-dystroglycan in skeletal muscles.

## Reactions
- Dolichyl phosphate D-mannose + [Protein]-L-serine => (Man)1 (Ser/Thr)1. Dolichyl phosphate D-mannose + [Protein]-L-serine <=> Dolichyl phosphate + G13027 (R07620, EC 2.4.1.109). Catalysed by dolichyl-phosphate-mannose-protein mannosyltransferase: NIES2098_49870.
